Organism: Tsukamurella sputi. Proteins placed by automatic annotation (unreviewed entries).

Sub-pathway: 2-amino-4-hydroxy-6-hydroxymethyl-7,8-dihydropteridine diphosphate from 7,8-dihydroneopterin triphosphate
Step 3 of 4: dihydroneopterin aldolase (EC 4.1.2.25); 7,8-dihydroneopterin oxygenase (EC 1.13.11.81). Genes: folB (FK268_18980, A0A5C5RHJ7)
  7,8-dihydroneopterin = 6-hydroxymethyl-7,8-dihydropterin + glycolaldehyde [RHEA:10540]
  7,8-dihydroneopterin + O2 = 7,8-dihydroxanthopterin + glycolaldehyde + formate + H(+) [RHEA:45332]
Step 4 of 4: 2-amino-4-hydroxy-6-hydroxymethyldihydropteridine diphosphokinase (EC 2.7.6.3). Genes: folK (FK268_18975, A0A5C5RIJ6)
  6-hydroxymethyl-7,8-dihydropterin + ATP = (7,8-dihydropterin-6-yl)methyl diphosphate + AMP + H(+) [RHEA:11412]

Sub-pathway: 5,6,7,8-tetrahydrofolate from 7,8-dihydrofolate
Step 1 of 1: dihydrofolate reductase (EC 1.5.1.3). Genes: FK268_07815 (A0A5C5RQ59)
  (6S)-5,6,7,8-tetrahydrofolate + NADP(+) = 7,8-dihydrofolate + NADPH + H(+) [RHEA:15009]

Not placed at a step:
Other members. Genes: folP (FK268_15660, A0A5C5RM50)

Pathway: tetrahydrofolate biosynthesis (cofactor biosynthesis) in Tsukamurella sputi.
